L-methionine biosynthesis via salvage pathway in Lentilactobacillus hilgardii DSM 20176 = ATCC 8290

Class: Amino-acid biosynthesis. Proteins placed by automatic annotation (unreviewed entries).

Sub-pathway: S-methyl-5-thio-alpha-D-ribose 1-phosphate from S-methyl-5'-thioadenosine (hydrolase route)
Step 1 of 2: adenosylhomocysteine nucleosidase (EC 3.2.2.9). Genes: mtnN (HMPREF0519_1767, C0XKK6)
  5'-deoxyadenosine + H2O = 5-deoxy-D-ribose + adenine [RHEA:29859]
